AGORA2 Streptococcus constellatus subsp pharyngis SK1060: Vitamin B12 metabolism
Organism: Streptococcus constellatus subsp pharyngis SK1060
7 reactions and 1 gene.

- ATP + Cobinamide + H+ ⇌ Adenosyl cobinamide + triphosphate(5-) in the cytosol. Cobinamide adenyltransferase (EC 2.5.1.17), no gene assigned.
- Adenosyl cobinamide + ATP → Adenosyl cobinamide phosphate + ADP + H+ in the cytosol. Adenosyl cobinamide kinase (EC 2.7.1.156), no gene assigned.
- Adenosyl cobinamide phosphate + GTP + H+ → Adenosine-GDP-cobinamide + Diphosphate in the cytosol. Adenosyl cobinamide phosphate guanyltransferase (EC 2.7.1.156), no gene assigned.
- Adenosine-GDP-cobinamide + N1-(alpha-D-ribosyl)-5,6-dimethylbenzimidazole → Adenosylcobalamin + GMP + H+ in the cytosol. Adenosylcobalamin 5-phosphate synthase (EC 3.1.3.73), no gene assigned.
- cobalt-precorrin 8 ⇌ Cobyrinate in the cytosol. precorrin-8X methylmutase (EC 5.4.1.2), encoded by g.23362.CDS.879.
- H+ + Precorrin 8 → Hydrogenobyrinate in the cytosol. precorrin-8X methylmutase (EC 5.4.1.2), encoded by g.23362.CDS.879.
- N1-(5-Phospho-alpha-D-ribosyl)-5,6-dimethylbenzimidazole + H2O → phosphate + N1-(alpha-D-ribosyl)-5,6-dimethylbenzimidazole in the cytosol. alpha-ribazole 5-phosphate phosphatase (EC 3.1.3.-), no gene assigned.